One subsystem of EMBL GEMs Micromonospora lupini str Lupac 08, a genome-scale metabolic model of Micromonospora lupini str Lupac 08: 120 reactions and 87 genes.
The model file names no subsystems; reactions are grouped by the subsystem or pathway that their identifiers have in BiGG, VMH, KEGG or MetaCyc, so a group may be only a fragment of its pathway.

reaction | equation | compartment | EC | gene rule | PMID
1,2 diacylglycerol transport via flipping (periplasm to cytoplasm, n-C16:0) | 1,2-Diacyl-sn-glycerol (dihexadecanoyl, n-C16:0) [periplasm] → 1,2-Diacyl-sn-glycerol (dihexadecanoyl, n-C16:0) [cytosol] | several | - | - | -
1,2 diacylglycerol transport via flipping (periplasm to cytoplasm, n-C18:0) | 1,2-Diacyl-sn-glycerol (dioctadecanoyl, n-C18:0) [periplasm] → 1,2-Diacyl-sn-glycerol (dioctadecanoyl, n-C18:0) [cytosol] | several | - | - | -
2-Acyl-sn-glycero-3-phosphoethanolamine (n-C12:0) transporter via facilitated diffusion (periplasm) | 2-Acyl-sn-glycero-3-phosphoethanolamine (n-C12:0) [periplasm] → 2-Acyl-sn-glycero-3-phosphoethanolamine (n-C12:0) [cytosol] | several | - | - | -
2-Acyl-sn-glycero-3-phosphoethanolamine (n-C14:0) transporter via facilitated diffusion (periplasm) | 2-Acyl-sn-glycero-3-phosphoethanolamine (n-C14:0) [periplasm] → 2-Acyl-sn-glycero-3-phosphoethanolamine (n-C14:0) [cytosol] | several | - | - | -
2-Acyl-sn-glycero-3-phosphoethanolamine (n-C14:1) transporter via facilitated diffusion (periplasm) | 2-Acyl-sn-glycero-3-phosphoethanolamine (n-C14:1) [periplasm] → 2-Acyl-sn-glycero-3-phosphoethanolamine (n-C14:1) [cytosol] | several | - | - | -
2-Acyl-sn-glycero-3-phosphoethanolamine (n-C16:0) transporter via facilitated diffusion (periplasm) | 2-Acyl-sn-glycero-3-phosphoethanolamine (n-C16:0) [periplasm] → 2-Acyl-sn-glycero-3-phosphoethanolamine (n-C16:0) [cytosol] | several | - | - | -
2-Acyl-sn-glycero-3-phosphoethanolamine (n-C18:0) transporter via facilitated diffusion (periplasm) | 2-Acyl-sn-glycero-3-phosphoethanolamine (n-C18:0) [periplasm] → 2-Acyl-sn-glycero-3-phosphoethanolamine (n-C18:0) [cytosol] | several | - | - | -
2-Acyl-sn-glycero-3-phosphoethanolamine (n-C18:1) transporter via facilitated diffusion (periplasm) | 2-Acyl-sn-glycero-3-phosphoethanolamine (n-C18:1) [periplasm] → 2-Acyl-sn-glycero-3-phosphoethanolamine (n-C18:1) [cytosol] | several | - | - | -
2-Acyl-sn-glycero-3-phosphoglycerol (n-C12:0) transporter via facilitated diffusion (periplasm) | 2-Acyl-sn-glycero-3-phosphoglycerol (n-C12:0) [periplasm] → 2-Acyl-sn-glycero-3-phosphoglycerol (n-C12:0) [cytosol] | several | - | - | -
2-Acyl-sn-glycero-3-phosphoglycerol (n-C14:0) transporter via facilitated diffusion (periplasm) | 2-Acyl-sn-glycero-3-phosphoglycerol (n-C14:0) [periplasm] → 2-Acyl-sn-glycero-3-phosphoglycerol (n-C14:0) [cytosol] | several | - | - | -
2-Acyl-sn-glycero-3-phosphoglycerol (n-C14:1) transporter via facilitated diffusion (periplasm) | 2-Acyl-sn-glycero-3-phosphoglycerol (n-C14:1) [periplasm] → 2-Acyl-sn-glycero-3-phosphoglycerol (n-C14:1) [cytosol] | several | - | - | -
2-Acyl-sn-glycero-3-phosphoglycerol (n-C16:0) transporter via facilitated diffusion (periplasm) | 2-Acyl-sn-glycero-3-phosphoglycerol (n-C16:0) [periplasm] → 2-Acyl-sn-glycero-3-phosphoglycerol (n-C16:0) [cytosol] | several | - | - | -
2-Acyl-sn-glycero-3-phosphoglycerol (n-C16:1) transporter via facilitated diffusion (periplasm) | 2-Acyl-sn-glycero-3-phosphoglycerol (n-C16:1) [periplasm] → 2-Acyl-sn-glycero-3-phosphoglycerol (n-C16:1) [cytosol] | several | - | - | -
2-Acyl-sn-glycero-3-phosphoglycerol (n-C18:0) transporter via facilitated diffusion (periplasm) | 2-Acyl-sn-glycero-3-phosphoglycerol (n-C18:0) [periplasm] → 2-Acyl-sn-glycero-3-phosphoglycerol (n-C18:0) [cytosol] | several | - | - | -
2-Acyl-sn-glycero-3-phosphoglycerol (n-C18:1) transporter via facilitated diffusion (periplasm) | 2-Acyl-sn-glycero-3-phosphoglycerol (n-C18:1) [periplasm] → 2-Acyl-sn-glycero-3-phosphoglycerol (n-C18:1) [cytosol] | several | - | - | -
3,4DHBZ1t LPAREN pp RPAREN | H+ [periplasm] + 3,4-Dihydroxybenzoate [periplasm] ⇌ H+ [cytosol] + 3,4-Dihydroxybenzoate [cytosol] | several | - | WP_007459007.1 | -
4 hydroxyphenylacetate transport in via proton symport periplasm | H+ [periplasm] + 4-Hydroxyphenylacetate [periplasm] → H+ [cytosol] + 4-Hydroxyphenylacetate [cytosol] | several | - | WP_039908197.1 | -
Acetate reversible transport via proton symport (periplasm) | Acetate [periplasm] + H+ [periplasm] ⇌ Acetate [cytosol] + H+ [cytosol] | several | - | WP_007453688.1 | -
Na+/Acetate symport (periplasm) | Acetate [periplasm] + Sodium [periplasm] ⇌ Acetate [cytosol] + Sodium [cytosol] | several | - | WP_007453688.1 | -
Adenosine transport in via proton symport (periplasm) | Adenosine [periplasm] + H+ [periplasm] ⇌ Adenosine [cytosol] + H+ [cytosol] | several | - | - | -
D-alanyl-D-alanine (DalaDala) transport via ABC system (periplasm) | ATP [cytosol] + H2O [cytosol] + D-Alanyl-D-alanine [periplasm] → ADP [cytosol] + D-Alanyl-D-alanine [cytosol] + H+ [cytosol] + Phosphate [cytosol] | several | - | (WP_007465005.1 and WP_007465037.1 and WP_007466269.1 and WP_039907097.1 and WP_039909015.1) or (WP_007465037.1 and WP_007466265.1 and WP_007466269.1 and WP_039907095.1 and WP_039907097.1) or (WP_007465037.1 and WP_007466269.1 and WP_039907095.1 and WP_039907097.1 and WP_039909015.1) | -
L-arginine transport via ABC system (periplasm) | ATP [cytosol] + H2O [cytosol] + L-Arginine [periplasm] → ADP [cytosol] + L-Arginine [cytosol] + H+ [cytosol] + Phosphate [cytosol] | several | 3.6.3.21 | WP_007459032.1 and WP_007459034.1 | -
Arsenite transporter via sodium antiport (periplasm) | Arsenite [cytosol] + Sodium [periplasm] → Sodium [cytosol] + Arsenite [periplasm] | several | - | WP_007459216.1 | -
Arsenite efflux via ATP hydrolysis (periplasm) | Arsenite [cytosol] + ATP [cytosol] + H2O [cytosol] → ADP [cytosol] + H+ [cytosol] + Phosphate [cytosol] + Arsenite [periplasm] | several | 3.6.3.16 | WP_007460453.1 or WP_007461950.1 | -
Butanol transport via proton symport (periplasm) | H+ [periplasm] + Butanol [periplasm] ⇌ H+ [cytosol] + Butanol [cytosol] | several | - | - | -
Butanesulfonate transport via ABC system (periplasm) | ATP [cytosol] + H2O [cytosol] + Butanesulfonate [periplasm] → ADP [cytosol] + Butanesulfonate [cytosol] + H+ [cytosol] + Phosphate [cytosol] | several | - | (WP_007458967.1 and WP_007458971.1 and WP_007461201.1) or (WP_007464825.1 and WP_007464829.1 and WP_007465190.1) | -
Butyrate transport via proton symport, reversible (periplasm) | Butyrate (n-C4:0) [periplasm] + H+ [periplasm] ⇌ Butyrate (n-C4:0) [cytosol] + H+ [cytosol] | several | - | WP_007453688.1 | -
Butyrate transport via sodium symport (periplasm) | Butyrate (n-C4:0) [periplasm] + Sodium [periplasm] → Butyrate (n-C4:0) [cytosol] + Sodium [cytosol] | several | - | WP_007453688.1 | -
Benzoate transport in via proton symport (periplasm) | H+ [periplasm] + Benzoate [periplasm] → H+ [cytosol] + Benzoate [cytosol] | several | - | WP_007456474.1 | -
Cellobiose transport via PEPPyr PTS | Phosphoenolpyruvate [cytosol] + Cellobiose [extracellular space] → Pyruvate [cytosol] + 6pgg c [cytosol] | several | - | - | -
Pyruvate reversible transport via proton symport (periplasm) | H+ [periplasm] + Pyruvate [periplasm] ⇌ H+ [cytosol] + Pyruvate [cytosol] | several | - | WP_007453688.1 | -
L-Cysteinylglycine (Cys-Gly) transport via ABC system (periplasm) | ATP [cytosol] + H2O [cytosol] + Cys-Gly [periplasm] → ADP [cytosol] + Cys-Gly [cytosol] + H+ [cytosol] + Phosphate [cytosol] | several | - | (WP_007465005.1 and WP_007465037.1 and WP_007466269.1 and WP_039907097.1 and WP_039909015.1) or (WP_007465037.1 and WP_007466265.1 and WP_007466269.1 and WP_039907095.1 and WP_039907097.1) or (WP_007465037.1 and WP_007466269.1 and WP_039907095.1 and WP_039907097.1 and WP_039909015.1) | -
Cytidine transport in via proton symport (periplasm) | Cytidine [periplasm] + H+ [periplasm] ⇌ Cytidine [cytosol] + H+ [cytosol] | several | - | - | -
Deoxyadenosine transport in via proton symport (periplasm) | Deoxyadenosine [periplasm] + H+ [periplasm] → Deoxyadenosine [cytosol] + H+ [cytosol] | several | - | - | -
D-alanine transport in via proton symport (periplasm) | D-Alanine [periplasm] + H+ [periplasm] → D-Alanine [cytosol] + H+ [cytosol] | several | - | - | -
D-arabinose transport via proton antiport (periplasm) | H+ [periplasm] + D Arabinose [cytosol] → H+ [cytosol] + D Arabinose [periplasm] | several | - | WP_007455144.1 or WP_007461915.1 or WP_051065838.1 | -
Ethanesulfonate transport via ABC system (periplasm) | ATP [cytosol] + H2O [cytosol] + Ethanesulfonate [periplasm] → ADP [cytosol] + Ethanesulfonate [cytosol] + H+ [cytosol] + Phosphate [cytosol] | several | - | (WP_007458967.1 and WP_007458971.1 and WP_007461201.1) or (WP_007458967.1 and WP_007461198.1 and WP_007461201.1) or (WP_007464825.1 and WP_007464829.1 and WP_007465190.1) | -
Iron (III) transport via ABC system (GTP) (periplasm) | GTP [cytosol] + H2O [cytosol] + Fe3+ [periplasm] → Fe3+ [cytosol] + GDP [cytosol] + H+ [cytosol] + Phosphate [cytosol] | several | - | WP_007456835.1 | -
Enterochelin transport2 via ABC system periplasm | ATP [cytosol] + Enterochelin [cytosol] + H2O [cytosol] → ADP [cytosol] + H+ [cytosol] + Phosphate [cytosol] + Enterochelin [periplasm] | several | - | WP_007464978.1 | -
Enterochelin transport (secretion) | Enterochelin [cytosol] + H+ [periplasm] → H+ [cytosol] + Enterochelin [periplasm] | several | - | WP_007454842.1 or WP_007461019.1 or WP_007462902.1 | -
Sn-glycerol-3-phosphoethanolamine transport via ABC system (periplasm) | ATP [cytosol] + H2O [cytosol] + Sn-Glycero-3-phosphoethanolamine [periplasm] → ADP [cytosol] + Sn-Glycero-3-phosphoethanolamine [cytosol] + H+ [cytosol] + Phosphate [cytosol] | several | - | WP_007456715.1 and WP_007460898.1 and WP_007462176.1 and WP_007465540.1 | -
Sn-glycerol-3-phosphoglycerol transport via ABC system (periplasm) | ATP [cytosol] + H2O [cytosol] + Glycerophosphoglycerol [periplasm] → ADP [cytosol] + Glycerophosphoglycerol [cytosol] + H+ [cytosol] + Phosphate [cytosol] | several | - | WP_007456715.1 and WP_007460898.1 and WP_007462176.1 and WP_007465540.1 | -
D-galactose transport via ABC system (periplasm) | ATP [cytosol] + H2O [cytosol] + D-Galactose [periplasm] → ADP [cytosol] + D-Galactose [cytosol] + H+ [cytosol] + Phosphate [cytosol] | several | 3.6.3.17 | (WP_007455429.1 and WP_007457594.1 and WP_039905800.1) or (WP_007457594.1 and WP_007457595.1 and WP_007457597.1 and WP_039905800.1) | -
L-galactonate transport via proton symport (periplasm) | L-Galactonate [periplasm] + H+ [periplasm] → L-Galactonate [cytosol] + H+ [cytosol] | several | - | - | -
D-galacturonate transport via proton symport, reversible (periplasm) | D-Galacturonate [periplasm] + H+ [periplasm] ⇌ D-Galacturonate [cytosol] + H+ [cytosol] | several | - | WP_007464380.1 | -
D-glucose transport via ABC system (periplasm) | ATP [cytosol] + H2O [cytosol] + D-Glucose [periplasm] → ADP [cytosol] + D-Glucose [cytosol] + H+ [cytosol] + Phosphate [cytosol] | several | 3.6.3.17 | WP_007455011.1 and WP_007455012.1 and WP_007461594.1 and WP_007461766.1 | -
D-gluconate transport via proton symport, reversible (periplasm) | D-Gluconate [periplasm] + H+ [periplasm] ⇌ D-Gluconate [cytosol] + H+ [cytosol] | several | - | WP_007455926.1 | -
D-glucuronate transport via proton symport, reversible (periplasm) | D-Glucuronate [periplasm] + H+ [periplasm] ⇌ D-Glucuronate [cytosol] + H+ [cytosol] | several | - | WP_007464380.1 | -
Sn-Glycerol 3-phosphate transport via ABC system (periplasm) | ATP [cytosol] + H2O [cytosol] + Glycerol 3-phosphate [periplasm] → ADP [cytosol] + Glycerol 3-phosphate [cytosol] + H+ [cytosol] + Phosphate [cytosol] | several | 3.6.3.20 | WP_007456715.1 and WP_007460898.1 and WP_007462176.1 and WP_007465540.1 | -
Glycerol transport via channel (periplasm) | Glycerol [cytosol] ⇌ Glycerol [periplasm] | several | - | none (spontaneous) | -
Guanosine transport in via proton symport (periplasm) | Guanosine [periplasm] + H+ [periplasm] → Guanosine [cytosol] + H+ [cytosol] | several | - | - | -
H2O transport via diffusion (periplasm) | H2O [periplasm] ⇌ H2O [cytosol] | several | - | WP_007456074.1 (can also be spontaneous) | -
H2s transport (periplasm) | Hydrogen sulfide [cytosol] → Hydrogen sulfide [periplasm] | several | - | none (spontaneous) | -
Hexanoate transport via proton symport, reversible (periplasm) | H+ [periplasm] + Hexanoate (n-C6:0) [periplasm] ⇌ H+ [cytosol] + Hexanoate (n-C6:0) [cytosol] | several | - | - | -
L-isoleucine transport via ABC system (periplasm) | ATP [cytosol] + H2O [cytosol] + L-Isoleucine [periplasm] → ADP [cytosol] + H+ [cytosol] + L-Isoleucine [cytosol] + Phosphate [cytosol] | several | - | (WP_007454344.1 and WP_007458255.1 and WP_007461379.1 and WP_007465456.1 and WP_083915868.1) or (WP_007454344.1 and WP_007461379.1 and WP_007462817.1 and WP_007462820.1 and WP_007465456.1) or (WP_007458250.1 and WP_007458252.1 and WP_007458255.1 and WP_007462817.1 and WP_007462822.1) or (WP_007458250.1 and WP_007458252.1 and WP_007458255.1 and WP_007462817.1 and WP_007465458.1) or (WP_007458250.1 and WP_007458252.1 and WP_007462817.1 and WP_007465452.1 and WP_007465458.1) or (WP_007458252.1 and WP_007458255.1 and WP_007462817.1 and WP_007462822.1 and WP_007465456.1) or (WP_007458252.1 and WP_007458255.1 and WP_007462817.1 and WP_007465456.1 and WP_007465458.1) | -
Na+/myo-inositol symporter (periplasm) | Myo-Inositol [periplasm] + Sodium [periplasm] → Myo-Inositol [cytosol] + Sodium [cytosol] | several | - | WP_007464416.1 | -
Isethionate transport via ABC system (periplasm) | ATP [cytosol] + H2O [cytosol] + Isethionic acid [periplasm] → ADP [cytosol] + H+ [cytosol] + Isethionic acid [cytosol] + Phosphate [cytosol] | several | - | (WP_007458967.1 and WP_007458971.1 and WP_007461201.1) or (WP_007458967.1 and WP_007461198.1 and WP_007461201.1) or (WP_007464825.1 and WP_007464829.1 and WP_007465190.1) | -
Lactose transport via proton aniport (periplasm) | Lactose [cytosol] + H+ [periplasm] → H+ [cytosol] + Lactose [periplasm] | several | - | WP_007455144.1 or WP_007461915.1 | -
L-leucine transport via ABC system (periplasm) | ATP [cytosol] + H2O [cytosol] + L-Leucine [periplasm] → ADP [cytosol] + H+ [cytosol] + L-Leucine [cytosol] + Phosphate [cytosol] | several | - | (WP_007458255.1 and WP_007461379.1 and WP_007465456.1 and WP_083915868.1) or (WP_007454344.1 and WP_007458255.1 and WP_007461379.1 and WP_007465456.1 and WP_083915868.1) or (WP_007454344.1 and WP_007461379.1 and WP_007462817.1 and WP_007462820.1 and WP_007465456.1) or (WP_007458250.1 and WP_007458252.1 and WP_007458255.1 and WP_007462817.1 and WP_007462822.1) or (WP_007458250.1 and WP_007458252.1 and WP_007458255.1 and WP_007462817.1 and WP_007465458.1) or (WP_007458250.1 and WP_007458252.1 and WP_007462817.1 and WP_007462822.1 and WP_007465452.1) or (WP_007458250.1 and WP_007458252.1 and WP_007462817.1 and WP_007465452.1 and WP_007465458.1) or (WP_007458252.1 and WP_007458255.1 and WP_007462817.1 and WP_007462822.1 and WP_007465456.1) or (WP_007458252.1 and WP_007458255.1 and WP_007462817.1 and WP_007465456.1 and WP_007465458.1) | -
Maltohexaose transport via ABC system (periplasm) | ATP [cytosol] + H2O [cytosol] + Maltohexaose [periplasm] → ADP [cytosol] + H+ [cytosol] + Maltohexaose [cytosol] + Phosphate [cytosol] | several | - | (WP_007454867.1 and WP_007455423.1 and WP_007456710.1 and WP_007460899.1) or (WP_007454867.1 and WP_007455423.1 and WP_007460897.1 and WP_007460899.1) | -
Methanesulfonate transport via ABC system (periplasm) | ATP [cytosol] + H2O [cytosol] + Methanesulfonate [periplasm] → ADP [cytosol] + H+ [cytosol] + Methanesulfonate [cytosol] + Phosphate [cytosol] | several | - | (WP_007458967.1 and WP_007458971.1 and WP_007461201.1) or (WP_007458967.1 and WP_007461198.1 and WP_007461201.1) or (WP_007464825.1 and WP_007464829.1 and WP_007465190.1) | -
Phosphatidate transport via ABC system (n-C12:0, periplasm) | ATP [cytosol] + H2O [cytosol] + 1,2-didodecanoyl-sn-glycerol 3-phosphate [cytosol] → ADP [cytosol] + H+ [cytosol] + Phosphate [cytosol] + 1,2-didodecanoyl-sn-glycerol 3-phosphate [periplasm] | several | - | WP_007455540.1 or WP_007460874.1 or WP_039908721.1 | -
Phenylacetaldehyde reversible transport via proton symport (periplasm) | H+ [periplasm] + Phenylacetaldehyde [periplasm] ⇌ H+ [cytosol] + Phenylacetaldehyde [cytosol] | several | - | - | -
Phenylacetic acid transport via sodium symport MSF | Sodium [periplasm] + Phenylacetic acid [periplasm] ⇌ Sodium [cytosol] + Phenylacetic acid [cytosol] | several | - | - | -
Phosphatidylethanolamine transport via ABC system (n-C12:0, periplasm) | ATP [cytosol] + H2O [cytosol] + Phosphatidylethanolamine (didodecanoyl, n-C12:0) [cytosol] → ADP [cytosol] + H+ [cytosol] + Phosphate [cytosol] + Phosphatidylethanolamine (didodecanoyl, n-C12:0) [periplasm] | several | - | WP_007455540.1 or WP_007460874.1 or WP_007464977.1 or WP_039908721.1 | -
Phosphatidylethanolamine transport via ABC system (n-C14:0, periplasm) | ATP [cytosol] + H2O [cytosol] + Phosphatidylethanolamine (ditetradecanoyl, n-C14:0) [cytosol] → ADP [cytosol] + H+ [cytosol] + Phosphate [cytosol] + Phosphatidylethanolamine (ditetradecanoyl, n-C14:0) [periplasm] | several | - | WP_007455540.1 or WP_007460874.1 or WP_039908721.1 | -
Phosphatidylethanolamine transport via ABC system (n-C14:1, periplasm) | ATP [cytosol] + H2O [cytosol] + Phosphatidylethanolamine (ditetradec-7-enoyl, n-C14:1) [cytosol] → ADP [cytosol] + H+ [cytosol] + Phosphate [cytosol] + Phosphatidylethanolamine (ditetradec-7-enoyl, n-C14:1) [periplasm] | several | - | WP_007455540.1 or WP_007460874.1 or WP_039908721.1 | -
Phosphatidylethanolamine transport via ABC system (n-C16:0, periplasm) | ATP [cytosol] + H2O [cytosol] + Phosphatidylethanolamine (dihexadecanoyl, n-C16:0) [cytosol] → ADP [cytosol] + H+ [cytosol] + Phosphate [cytosol] + Phosphatidylethanolamine (dihexadecanoyl, n-C16:0) [periplasm] | several | - | WP_007455540.1 or WP_007460874.1 or WP_007464977.1 or WP_039908721.1 | -
Phosphatidylethanolamine transport via ABC system (n-C16:1, periplasm) | ATP [cytosol] + H2O [cytosol] + Phosphatidylethanolamine (dihexadec-9enoyl, n-C16:1) [cytosol] → ADP [cytosol] + H+ [cytosol] + Phosphate [cytosol] + Phosphatidylethanolamine (dihexadec-9enoyl, n-C16:1) [periplasm] | several | - | WP_007455540.1 or WP_007460874.1 or WP_007464977.1 or WP_039908721.1 | -
Phosphatidylethanolamine transport via ABC system (n-C18:0, periplasm) | ATP [cytosol] + H2O [cytosol] + Phosphatidylethanolamine (dioctadecanoyl, n-C18:0) [cytosol] → ADP [cytosol] + H+ [cytosol] + Phosphate [cytosol] + Phosphatidylethanolamine (dioctadecanoyl, n-C18:0) [periplasm] | several | - | WP_007455540.1 or WP_007460874.1 or WP_007464977.1 or WP_039908721.1 | -
Phosphatidylethanolamine transport via ABC system (n-C18:1, periplasm) | ATP [cytosol] + H2O [cytosol] + Phosphatidylethanolamine (dioctadec-11-enoyl, n-C18:1) [cytosol] → ADP [cytosol] + H+ [cytosol] + Phosphate [cytosol] + Phosphatidylethanolamine (dioctadec-11-enoyl, n-C18:1) [periplasm] | several | - | WP_007455540.1 or WP_007460874.1 or WP_007464977.1 or WP_039908721.1 | -
Phosphatidylglycerol transport via ABC system (n-C12:0, periplasm) | ATP [cytosol] + H2O [cytosol] + Phosphatidylglycerol (didodecanoyl, n-C12:0) [cytosol] → ADP [cytosol] + H+ [cytosol] + Phosphate [cytosol] + Phosphatidylglycerol (didodecanoyl, n-C12:0) [periplasm] | several | - | WP_007455540.1 or WP_007460874.1 or WP_039908721.1 | -
Phosphatidylglycerol transport via ABC system (n-C14:0, periplasm) | ATP [cytosol] + H2O [cytosol] + Phosphatidylglycerol (ditetradecanoyl, n-C14:0) [cytosol] → ADP [cytosol] + H+ [cytosol] + Phosphate [cytosol] + Phosphatidylglycerol (ditetradecanoyl, n-C14:0) [periplasm] | several | - | WP_007455540.1 or WP_007460874.1 or WP_039908721.1 | -
Phosphatidylglycerol transport via ABC system (n-C14:1, periplasm) | ATP [cytosol] + H2O [cytosol] + Phosphatidylglycerol (ditetradec-7-enoyl, n-C14:1) [cytosol] → ADP [cytosol] + H+ [cytosol] + Phosphate [cytosol] + Phosphatidylglycerol (ditetradec-7-enoyl, n-C14:1) [periplasm] | several | - | WP_007455540.1 or WP_007460874.1 or WP_039908721.1 | -
Phosphatidylglycerol transport via ABC system (n-C16:0, periplasm) | ATP [cytosol] + H2O [cytosol] + Phosphatidylglycerol (dihexadecanoyl, n-C16:0) [cytosol] → ADP [cytosol] + H+ [cytosol] + Phosphate [cytosol] + Phosphatidylglycerol (dihexadecanoyl, n-C16:0) [periplasm] | several | - | WP_007455540.1 or WP_007460874.1 or WP_039908721.1 | -
Phosphatidylglycerol transport via ABC system (n-C16:1, periplasm) | ATP [cytosol] + H2O [cytosol] + Phosphatidylglycerol (dihexadec-9-enoyl, n-C16:1) [cytosol] → ADP [cytosol] + H+ [cytosol] + Phosphate [cytosol] + Phosphatidylglycerol (dihexadec-9-enoyl, n-C16:1) [periplasm] | several | - | WP_007455540.1 or WP_007460874.1 or WP_039908721.1 | -
Phosphatidylglycerol transport via ABC system (n-C18:0, periplasm) | ATP [cytosol] + H2O [cytosol] + Phosphatidylglycerol (dioctadecanoyl, n-C18:0) [cytosol] → ADP [cytosol] + H+ [cytosol] + Phosphate [cytosol] + Phosphatidylglycerol (dioctadecanoyl, n-C18:0) [periplasm] | several | - | WP_007455540.1 or WP_007460874.1 or WP_039908721.1 | -
Phosphatidylglycerol transport via ABC system (n-C18:1, periplasm) | ATP [cytosol] + H2O [cytosol] + Phosphatidylglycerol (dioctadec-11-enoyl, n-C18:1) [cytosol] → ADP [cytosol] + H+ [cytosol] + Phosphate [cytosol] + Phosphatidylglycerol (dioctadec-11-enoyl, n-C18:1) [periplasm] | several | - | WP_007455540.1 or WP_007460874.1 or WP_039908721.1 | -
Phosphatidylglycerophosphate transport via ABC system (n-C12:0, periplasm) | ATP [cytosol] + H2O [cytosol] + Phosphatidylglycerophosphate (didodecanoyl, n-C12:0) [cytosol] → ADP [cytosol] + H+ [cytosol] + Phosphate [cytosol] + Phosphatidylglycerophosphate (didodecanoyl, n-C12:0) [periplasm] | several | - | WP_007455540.1 or WP_007460874.1 or WP_007464977.1 or WP_039908721.1 | -
Phosphatidylglycerophosphate transport via ABC system (n-C14:0, periplasm) | ATP [cytosol] + H2O [cytosol] + Phosphatidylglycerophosphate (ditetradecanoyl, n-C14:0) [cytosol] → ADP [cytosol] + H+ [cytosol] + Phosphate [cytosol] + Phosphatidylglycerophosphate (ditetradecanoyl, n-C14:0) [periplasm] | several | - | WP_007455540.1 or WP_007460874.1 or WP_039908721.1 | -
Phosphatidylglycerophosphate transport via ABC system (n-C14:1, periplasm) | ATP [cytosol] + H2O [cytosol] + Phosphatidylglycerophosphate (ditetradec-7-enoyl, n-C14:1) [cytosol] → ADP [cytosol] + H+ [cytosol] + Phosphate [cytosol] + Phosphatidylglycerophosphate (ditetradec-7-enoyl, n-C14:1) [periplasm] | several | - | WP_007455540.1 or WP_007460874.1 or WP_039908721.1 | -
Phosphatidylglycerophosphate transport via ABC system (n-C16:0, periplasm) | ATP [cytosol] + H2O [cytosol] + Phosphatidylglycerophosphate (dihexadecanoyl, n-C16:0) [cytosol] → ADP [cytosol] + H+ [cytosol] + Phosphate [cytosol] + Phosphatidylglycerophosphate (dihexadecanoyl, n-C16:0) [periplasm] | several | - | WP_007455540.1 or WP_007460874.1 or WP_007464977.1 or WP_039908721.1 | -
Phosphatidylglycerophosphate transport via ABC system (n-C16:1, periplasm) | ATP [cytosol] + H2O [cytosol] + Phosphatidylglycerophosphate (dihexadec-9-enoyl, n-C16:1) [cytosol] → ADP [cytosol] + H+ [cytosol] + Phosphate [cytosol] + Phosphatidylglycerophosphate (dihexadec-9-enoyl, n-C16:1) [periplasm] | several | - | WP_007455540.1 or WP_007460874.1 or WP_007464977.1 or WP_039908721.1 | -
Phosphatidylglycerophosphate transport via ABC system (n-C18:0, periplasm) | ATP [cytosol] + H2O [cytosol] + Phosphatidylglycerophosphate (dioctadecanoyl, n-C18:0) [cytosol] → ADP [cytosol] + H+ [cytosol] + Phosphate [cytosol] + Phosphatidylglycerophosphate (dioctadecanoyl, n-C18:0) [periplasm] | several | - | WP_007455540.1 or WP_007460874.1 or WP_007464977.1 or WP_039908721.1 | -
Phosphatidylglycerophosphate transport via ABC system (n-C18:1, periplasm) | ATP [cytosol] + H2O [cytosol] + Phosphatidylglycerophosphate (dioctadec-11-enoyl, n-C18:1) [cytosol] → ADP [cytosol] + H+ [cytosol] + Phosphate [cytosol] + Phosphatidylglycerophosphate (dioctadec-11-enoyl, n-C18:1) [periplasm] | several | - | WP_007455540.1 or WP_007460874.1 or WP_007464977.1 or WP_039908721.1 | -
Protoheme transport via ABC system (periplasm) | ATP [cytosol] + H2O [cytosol] + Protoheme [cytosol] → ADP [cytosol] + H+ [cytosol] + Phosphate [cytosol] + Protoheme [periplasm] | several | 3.6.3.41 | - | -
Inorganic diphosphatase (one proton translocation) (periplasm) | H2O [cytosol] + Diphosphate [cytosol] → 2 Phosphate [cytosol] + H+ [periplasm] | several | 3.6.1.1 | WP_007454672.1 | -
H+/Propionate symporter (periplasm) | H+ [periplasm] + Propionate (n-C3:0) [periplasm] → H+ [cytosol] + Propionate (n-C3:0) [cytosol] | several | - | WP_007453688.1 | -
Na+/Propionate symporter (periplasm) | Sodium [periplasm] + Propionate (n-C3:0) [periplasm] → Sodium [cytosol] + Propionate (n-C3:0) [cytosol] | several | - | WP_007453688.1 | -
L-Prolinylglycine (Pro-Gly) transport via ABC system (periplasm) | ATP [cytosol] + H2O [cytosol] + L-Prolinylglycine [periplasm] → ADP [cytosol] + H+ [cytosol] + Phosphate [cytosol] + L-Prolinylglycine [cytosol] | several | - | (WP_007465005.1 and WP_007465037.1 and WP_007466269.1 and WP_039907097.1 and WP_039909015.1) or (WP_007465037.1 and WP_007466265.1 and WP_007466269.1 and WP_039907095.1 and WP_039907097.1) or (WP_007465037.1 and WP_007466269.1 and WP_039907095.1 and WP_039907097.1 and WP_039909015.1) | -
Putrescine transport via ABC system (periplasm) | ATP [cytosol] + H2O [cytosol] + Putrescine [periplasm] → ADP [cytosol] + H+ [cytosol] + Phosphate [cytosol] + Putrescine [cytosol] | several | 3.6.3.31 | WP_007455792.1 and WP_007455796.1 and WP_007455798.1 and WP_007461766.1 | -
Putrescine/ornithine antiporter (periplasm) | Ornithine [cytosol] + Putrescine [periplasm] ⇌ Putrescine [cytosol] + Ornithine [periplasm] | several | - | - | -
Putrescine transport in via proton symport | H+ [periplasm] + Putrescine [periplasm] → H+ [cytosol] + Putrescine [cytosol] | several | - | WP_007458676.1 | -
Pyruvate transport via sodium symport | Sodium [periplasm] + Pyruvate [periplasm] → Sodium [cytosol] + Pyruvate [cytosol] | several | - | WP_007453688.1 | -
D-ribose transport via ABC system (periplasm) | ATP [cytosol] + H2O [cytosol] + D-Ribose [periplasm] → ADP [cytosol] + H+ [cytosol] + Phosphate [cytosol] + D-Ribose [cytosol] | several | 3.6.3.17 | WP_039908882.1 or (WP_007455429.1 and WP_007457594.1 and WP_039905800.1) or (WP_007457594.1 and WP_007457595.1 and WP_039905800.1) or (WP_007457594.1 and WP_007457595.1 and WP_007457597.1 and WP_039905800.1) | -
Salmochelin S4 transport via ABC system periplasm | ATP [cytosol] + H2O [cytosol] + Salmochelin-S4 [cytosol] → ADP [cytosol] + H+ [cytosol] + Phosphate [cytosol] + Salmochelin-S4 [periplasm] | several | - | WP_007464978.1 | -
Salicin transport via PEPPyr  periplasm | Phosphoenolpyruvate [cytosol] + Salicin [periplasm] → Pyruvate [cytosol] + Salicin 6-phosphate [cytosol] | several | - | - | -
Sulfoacetate transport via ABC system (periplasm) | ATP [cytosol] + H2O [cytosol] + Sulfoacetate [periplasm] → ADP [cytosol] + H+ [cytosol] + Phosphate [cytosol] + Sulfoacetate [cytosol] | several | - | (WP_007458967.1 and WP_007458971.1 and WP_007461201.1) or (WP_007464825.1 and WP_007464829.1 and WP_007465190.1) | -
D-tartrate transport via proton symport (3 H) (periplasm) | 3 H+ [periplasm] + D-tartrate [periplasm] → 3 H+ [cytosol] + D-tartrate [cytosol] | several | - | - | -
Taurine transport via ABC system (periplasm) | ATP [cytosol] + H2O [cytosol] + Taurine [periplasm] → ADP [cytosol] + H+ [cytosol] + Phosphate [cytosol] + Taurine [cytosol] | several | 3.6.3.36 | (WP_007458967.1 and WP_007461198.1 and WP_007461201.1) or (WP_007464825.1 and WP_007464829.1 and WP_007465190.1) | -
Thymidine transport in via proton symport (periplasm) | H+ [periplasm] + Thymidine [periplasm] ⇌ H+ [cytosol] + Thymidine [cytosol] | several | - | - | -
Toluene transport via diffusion | Toluene [periplasm] ⇌ Toluene [cytosol] | several | - | - | -
Urea transport via facilitate diffusion (periplasm) | Urea [periplasm] ⇌ Urea [cytosol] | several | - | - | -
L-valine transport via ABC system (periplasm) | ATP [cytosol] + H2O [cytosol] + L-Valine [periplasm] → ADP [cytosol] + H+ [cytosol] + Phosphate [cytosol] + L-Valine [cytosol] | several | - | (WP_007454344.1 and WP_007458255.1 and WP_007461379.1 and WP_007465456.1 and WP_083915868.1) or (WP_007454344.1 and WP_007461379.1 and WP_007462817.1 and WP_007462820.1 and WP_007465456.1) or (WP_007458250.1 and WP_007458252.1 and WP_007458255.1 and WP_007462817.1 and WP_007462822.1) or (WP_007458250.1 and WP_007458252.1 and WP_007458255.1 and WP_007462817.1 and WP_007465458.1) or (WP_007458250.1 and WP_007458252.1 and WP_007462817.1 and WP_007465452.1 and WP_007465458.1) or (WP_007458252.1 and WP_007458255.1 and WP_007462817.1 and WP_007462822.1 and WP_007465456.1) or (WP_007458252.1 and WP_007458255.1 and WP_007462817.1 and WP_007465456.1 and WP_007465458.1) | -
L-arabinose transport via proton symport (periplasm) | L-Arabinose [periplasm] + H+ [periplasm] ⇌ L-Arabinose [cytosol] + H+ [cytosol] | several | - | - | -
L-arabinose transport via proton antiport (periplasm) | L-Arabinose [cytosol] + H+ [periplasm] → H+ [cytosol] + L-Arabinose [periplasm] | several | - | WP_007455144.1 or WP_007461915.1 | -
Arsenate reversible transport via symport (periplasm) | H+ [periplasm] + Arsenate [periplasm] ⇌ Arsenate [cytosol] + H+ [cytosol] | several | - | WP_007465786.1 | -
Arsenate transporter via sodium antiport (periplasm) | Arsenate [cytosol] + Sodium [periplasm] → Sodium [cytosol] + Arsenate [periplasm] | several | - | WP_007459216.1 | -
L-cysteine uptake via ABC system (periplasm) | ATP [cytosol] + H2O [cytosol] + L-Cysteine [periplasm] → ADP [cytosol] + L-Cysteine [cytosol] + H+ [cytosol] + Phosphate [cytosol] | several | 3.6.3.21 | WP_007454898.1 and WP_007458405.1 and WP_007459032.1 | -
L-cysteine export via facilitated transport | L-Cysteine [cytosol] → L-Cysteine [periplasm] | several | - | WP_007463489.1 | -
Glutathione export via ABC system (cytoplasm to periplasm) | ATP [cytosol] + Reduced glutathione [cytosol] + H2O [cytosol] → ADP [cytosol] + H+ [cytosol] + Phosphate [cytosol] + Reduced glutathione [periplasm] | several | - | - | -
Reduced glutathione via ABC system (periplasm) | ATP [cytosol] + H2O [cytosol] + Reduced glutathione [periplasm] → ADP [cytosol] + Reduced glutathione [cytosol] + H+ [cytosol] + Phosphate [cytosol] | several | - | (WP_007459081.1 and WP_007459084.1 and WP_007464904.1 and WP_039907095.1) or (WP_007459081.1 and WP_007459084.1 and WP_007465043.1 and WP_039907095.1) | -
L-lysine transport via ABC system (periplasm) | ATP [cytosol] + H2O [cytosol] + L-Lysine [periplasm] → ADP [cytosol] + H+ [cytosol] + L-Lysine [cytosol] + Phosphate [cytosol] | several | 3.6.3.21 | WP_007459032.1 and WP_007459034.1 | -
L-lysine transport out via proton antiport (cytoplasm to periplasm) | L-Lysine [cytosol] + H+ [periplasm] → H+ [cytosol] + L-Lysine [periplasm] | several | - | WP_007459464.1 | -
Melibiose transport in via symport (periplasm) | H+ [periplasm] + Melibiose [periplasm] → H+ [cytosol] + Melibiose [cytosol] | several | - | WP_007460096.1 | -
Melibiose transport in via antiport (periplasm) | Melibiose [cytosol] + H+ [periplasm] → H+ [cytosol] + Melibiose [periplasm] | several | - | WP_007455144.1 or WP_007461915.1 | -
Spermidine transport via ABC system (periplasm) | ATP [cytosol] + H2O [cytosol] + Spermidine [periplasm] → ADP [cytosol] + H+ [cytosol] + Phosphate [cytosol] + Spermidine [cytosol] | several | 3.6.3.31 | WP_007455792.1 and WP_007455796.1 and WP_007455798.1 and WP_007461766.1 | -
Spermidine transport out via proton antiport (periplasm) | Spermidine [cytosol] + H+ [periplasm] → H+ [cytosol] + Spermidine [periplasm] | several | - | WP_007457176.1 | -
L-threonine transport via ABC system (periplasm) | ATP [cytosol] + H2O [cytosol] + L-Threonine [periplasm] → ADP [cytosol] + H+ [cytosol] + Phosphate [cytosol] + L-Threonine [cytosol] | several | - | (WP_007454344.1 and WP_007458255.1 and WP_007461379.1 and WP_007465456.1 and WP_083915868.1) or (WP_007454344.1 and WP_007461379.1 and WP_007462817.1 and WP_007462820.1 and WP_007465456.1) or (WP_007458250.1 and WP_007458252.1 and WP_007458255.1 and WP_007462817.1 and WP_007462822.1) or (WP_007458250.1 and WP_007458252.1 and WP_007458255.1 and WP_007462817.1 and WP_007465458.1) or (WP_007458250.1 and WP_007458252.1 and WP_007462817.1 and WP_007465452.1 and WP_007465458.1) or (WP_007458252.1 and WP_007458255.1 and WP_007462817.1 and WP_007462822.1 and WP_007465456.1) or (WP_007458252.1 and WP_007458255.1 and WP_007462817.1 and WP_007465456.1 and WP_007465458.1) | -
L-threonine efflux transport via proton antiport (periplasm) | L-Threonine [cytosol] + H+ [periplasm] → H+ [cytosol] + L-Threonine [periplasm] | several | - | WP_007459952.1 | -

Genes: WP_007459007.1, WP_039908197.1, WP_007453688.1, WP_007465005.1, WP_007465037.1, WP_007466269.1, WP_039907097.1, WP_039909015.1, WP_007466265.1, WP_039907095.1, WP_007455144.1, WP_007461915.1, WP_007459032.1, WP_007459034.1, WP_007459216.1, WP_007460453.1, WP_007461950.1, WP_007465786.1, WP_007458967.1, WP_007458971.1, WP_007461201.1, WP_007464825.1, WP_007464829.1, WP_007465190.1, WP_007456474.1, WP_007454898.1, WP_007458405.1, WP_007463489.1, WP_051065838.1, WP_007461198.1, WP_007456835.1, WP_007464978.1, WP_007454842.1, WP_007461019.1, WP_007462902.1, WP_007456715.1, WP_007460898.1, WP_007462176.1, WP_007465540.1, WP_007455429.1, WP_007457594.1, WP_039905800.1, WP_007457595.1, WP_007457597.1, WP_007464380.1, WP_007455011.1, WP_007455012.1, WP_007461594.1, WP_007461766.1, WP_007455926.1, WP_007459081.1, WP_007459084.1, WP_007464904.1, WP_007465043.1, WP_007456074.1, WP_007454344.1, WP_007458255.1, WP_007461379.1, WP_007465456.1, WP_083915868.1, WP_007462817.1, WP_007462820.1, WP_007458250.1, WP_007458252.1, WP_007462822.1, WP_007465458.1, WP_007465452.1, WP_007464416.1, WP_007459464.1, WP_007454867.1, WP_007455423.1, WP_007456710.1, WP_007460899.1, WP_007460897.1, WP_007460096.1, WP_007455540.1, WP_007460874.1, WP_039908721.1, WP_007464977.1, WP_007454672.1, WP_007455792.1, WP_007455796.1, WP_007455798.1, WP_007458676.1, WP_039908882.1, WP_007457176.1, WP_007459952.1

Subsystem: Transport, Inner Membrane